MapMan bin: Nutrient uptake > nitrogen assimilation > nitrate uptake system > nitrate-CPK-NLP signalling network
Species: Oropetium thomaeum
Database: MapMan bin assignment (PLAZA 5.0)
Identifier: 25.1.2.4
Parent bin: Nutrient uptake > nitrogen assimilation > nitrate uptake system
Child terms with annotated genes: Nutrient uptake > nitrogen assimilation > nitrate uptake system > nitrate-CPK-NLP signalling network > transcription factor (NLP6/7) (1)

Nutrient uptake > nitrogen assimilation > nitrate uptake system > nitrate-CPK-NLP signalling network > transcription factor (NLP6/7) (1):
Ot_Chr3_g17762
